A KEGG organism pathway
Organism: Electrophorus electricus (electric eel) (Eukaryotes > Animals > Fishes > Gymnotiformes)
Genes are placed on KEGG's reference pathway by orthology. The organism may not use every step.

Reaction sequence 1:
(1) Acetyl-CoA <=> Acetoacetyl-CoA. 2 Acetyl-CoA <=> CoA + Acetoacetyl-CoA (R00238, EC 2.3.1.9). Catalysed by acetyl-CoA C-acetyltransferase: acat2 (113570489), acat1 (113580722).
(2) Acetoacetyl-CoA + Acetyl-CoA => (S)-3-Hydroxy-3-methylglutaryl-CoA. (S)-3-Hydroxy-3-methylglutaryl-CoA + CoA <=> Acetyl-CoA + H2O + Acetoacetyl-CoA (R01978, EC 2.3.3.10). Catalysed by hydroxymethylglutaryl-CoA synthase: hmgcs1 (113576734).
(3) (S)-3-Hydroxy-3-methylglutaryl-CoA => (R)-Mevalonate. (R)-Mevalonate + CoA + 2 NADP+ <=> (S)-3-Hydroxy-3-methylglutaryl-CoA + 2 NADPH + 2 H+ (R02082, EC 1.1.1.34). Catalysed by hydroxymethylglutaryl-CoA reductase (NADPH): hmgcrb (113573726), hmgcra (113574964).
(4) (R)-Mevalonate => (R)-5-Phosphomevalonate. ATP + (R)-Mevalonate <=> ADP + (R)-5-Phosphomevalonate (R02245, EC 2.7.1.36). Catalysed by mevalonate kinase: mvk (113592108).
(5) (R)-5-Phosphomevalonate => (R)-5-Diphosphomevalonate. ATP + (R)-5-Phosphomevalonate <=> ADP + (R)-5-Diphosphomevalonate (R03245, EC 2.7.4.2). Catalysed by phosphomevalonate kinase: pmvk (113584898).
(6) (R)-5-Diphosphomevalonate => Isopentenyl diphosphate. ATP + (R)-5-Diphosphomevalonate <=> ADP + Orthophosphate + Isopentenyl diphosphate + CO2 (R01121, EC 4.1.1.33). Catalysed by diphosphomevalonate decarboxylase: mvda (113570889).
(7) Isopentenyl diphosphate <=> Dimethylallyl diphosphate (R01123, EC 5.3.3.2). Catalysed by isopentenyl-diphosphate Delta-isomerase: idi1 (113584776).

Reaction sequence 2:
(1) Dimethylallyl diphosphate + Isopentenyl diphosphate => Geranyl diphosphate. Dimethylallyl diphosphate + Isopentenyl diphosphate <=> Diphosphate + Geranyl diphosphate (R01658, EC 2.5.1.1). Catalysed by farnesyl diphosphate synthase: fdps (113570600); geranylgeranyl diphosphate synthase, type III: ggps1 (113577748).
(2) Geranyl diphosphate + Isopentenyl diphosphate => trans,trans-Farnesyl diphosphate. Geranyl diphosphate + Isopentenyl diphosphate <=> Diphosphate + trans,trans-Farnesyl diphosphate (R02003, EC 2.5.1.10). Catalysed by farnesyl diphosphate synthase: fdps; geranylgeranyl diphosphate synthase, type III: ggps1.
(3) trans,trans-Farnesyl diphosphate + Isopentenyl diphosphate => Geranylgeranyl diphosphate. trans,trans-Farnesyl diphosphate + Isopentenyl diphosphate <=> Diphosphate + Geranylgeranyl diphosphate (R02061, EC 2.5.1.29). Catalysed by geranylgeranyl diphosphate synthase, type III: ggps1.

Further reactions:
  trans,trans-Farnesyl diphosphate => ditrans,polycis-Polyprenyl diphosphate. trans,trans-Farnesyl diphosphate + n Isopentenyl diphosphate <=> ditrans,polycis-Polyprenyl diphosphate + n Diphosphate (R05556, EC 2.5.1.87). Catalysed by ditrans,polycis-polyprenyl diphosphate synthase: dhdds (113583554); dehydrodolichyl diphosphate syntase complex subunit NUS1: nus1 (113572279).
  trans,trans-Farnesyl diphosphate => all-trans-Decaprenyl diphosphate. trans,trans-Farnesyl diphosphate + 7 Isopentenyl diphosphate <=> all-trans-Decaprenyl diphosphate + 7 Diphosphate (R09249, EC 2.5.1.91). Catalysed by decaprenyl-diphosphate synthase subunit 1: pdss1 (113582140); decaprenyl-diphosphate synthase subunit 2: pdss2 (113576245).
  trans,trans-Farnesyl diphosphate => S-Farnesyl protein. trans,trans-Farnesyl diphosphate + Protein-cysteine <=> S-Farnesyl protein + Diphosphate (R09844, EC 2.5.1.58). Catalysed by protein farnesyltransferase subunit beta: fntb (113570149); protein farnesyltransferase/geranylgeranyltransferase type-1 subunit alpha: fnta (113582062).
  S-Farnesyl protein => Protein C-terminal S-farnesyl-L-cysteine. S-Farnesyl protein + H2O <=> Protein C-terminal S-farnesyl-L-cysteine + Peptide (R09845, EC 3.4.24.84). Catalysed by STE24 endopeptidase: zmpste24 (113590986); intramembrane prenyl-peptidase: rce1a (113581805).
  Protein C-terminal S-farnesyl-L-cysteine => Protein C-terminal S-farnesyl-L-cysteine methyl ester. S-Adenosyl-L-methionine + Protein C-terminal S-farnesyl-L-cysteine <=> S-Adenosyl-L-homocysteine + Protein C-terminal S-farnesyl-L-cysteine methyl ester (R04496, EC 2.1.1.100). Catalysed by protein-S-isoprenylcysteine O-methyltransferase: icmt (113570032).
  Farnesylcysteine => 2-trans,6-trans-Farnesal. Farnesylcysteine + Oxygen + H2O <=> 2-trans,6-trans-Farnesal + L-Cysteine + Hydrogen peroxide (R09562, EC 1.8.3.5, 1.8.3.6). Catalysed by prenylcysteine oxidase / farnesylcysteine lyase: pcyox1 (113575162).

Compounds on the reference map, across all species:
Pyruvate; Acetyl-CoA; D-Glyceraldehyde 3-phosphate; Isopentenyl diphosphate; Dimethylallyl diphosphate; Acetoacetyl-CoA; Geranyl diphosphate; Geranylgeranyl diphosphate; (S)-3-Hydroxy-3-methylglutaryl-CoA; (R)-Mevalonate; trans,trans-Farnesyl diphosphate; (R)-5-Phosphomevalonate; (2E,6E)-Farnesol; (R)-5-Diphosphomevalonate; all-trans-Hexaprenyl diphosphate; cis-1,4-Polyisoprene; 2-trans,6-trans-Farnesal; all-trans-Nonaprenyl diphosphate; all-trans-Octaprenyl diphosphate; all-trans-Heptaprenyl diphosphate; all-trans-Pentaprenyl diphosphate; Protein C-terminal S-farnesyl-L-cysteine; di-trans,poly-cis-Undecaprenyl diphosphate; Protein C-terminal S-farnesyl-L-cysteine methyl ester; Phytyl diphosphate; ditrans,polycis-Polyprenyl diphosphate; Polyprenol; 2-C-Methyl-D-erythritol 4-phosphate; 4-(Cytidine 5'-diphospho)-2-C-methyl-D-erythritol; 2-Phospho-4-(cytidine 5'-diphospho)-2-C-methyl-D-erythritol; 1-Deoxy-D-xylulose 5-phosphate; 2-C-Methyl-D-erythritol 2,4-cyclodiphosphate; 1-Hydroxy-2-methyl-2-butenyl 4-diphosphate; Isoprene; 2-cis,6-trans-Farnesyl diphosphate; all-trans-Decaprenyl diphosphate; trans,octacis-Decaprenyl diphosphate; Farnesylcysteine; 2-cis,6-cis-Farnesyl diphosphate; tritrans,heptacis-Undecaprenyl diphosphate; trans,polycis-Polyprenyl diphosphate; S-Farnesyl protein; trans,trans-Farnesyl phosphate; Isopentenyl phosphate; (R)-Mevalonate 3-phosphate; (R)-Mevalonate 3,5-bisphosphate; trans-Anhydromevalonate 5-phosphate

This pathway is Terpenoid backbone biosynthesis - Electrophorus electricus (electric eel).
KEGG pathway eee00900
Class: Metabolism > Metabolism of terpenoids and polyketides

Terpenoids, also known as isoprenoids, are a large class of natural products consisting of isoprene (C5) units. There are two biosynthetic pathways, the mevalonate pathway and the non-mevalonate pathway or the MEP/DOXP pathway, for the terpenoid building blocks: isopentenyl diphosphate (IPP) and dimethylallyl diphosphate (DMAPP). The action of prenyltransferases then generates higher-order building blocks: geranyl diphosphate (GPP), farsenyl diphosphate (FPP), and geranylgeranyl diphosphate (GGPP), which are the precursors of monoterpenoids (C10), sesquiterpenoids (C15), and diterpenoids (C20), respectively. Condensation of these building blocks gives rise to the precursors of sterols (C30) and carotenoids (C40). The MEP/DOXP pathway is absent in higher animals and fungi, but in green plants the MEP/DOXP and mevalonate pathways co-exist in separate cellular compartments. The MEP/DOXP pathway, operating in the plastids, is responsible for the formation of essential oil monoterpenes and linalyl acetate, some sesquiterpenes, diterpenes, and carotenoids and phytol. The mevalonate pathway, operating in the cytosol, gives rise to triterpenes, sterols, and most sesquiterpenes.

Modules complete in this genome:
  C10-C20 isoprenoid biosynthesis, non-plant eukaryotes (M00367)
  C5 isoprenoid biosynthesis, mevalonate pathway (M00095)

Related pathways:
  Glycolysis / Gluconeogenesis; Steroid biosynthesis; Ubiquinone and other terpenoid-quinone biosynthesis; Cysteine and methionine metabolism; N-Glycan biosynthesis
